Organism: Longilinea arvoryzae. Proteins placed by automatic annotation (unreviewed entries).

Member: dTDP-4-dehydrorhamnose 3,5-epimerase (EC 5.1.3.13). Genes: LARV_01707 (A0A0S7B8V6)
  dTDP-4-dehydro-6-deoxy-alpha-D-glucose = dTDP-4-dehydro-beta-L-rhamnose [RHEA:16969]
Other members. Genes: LARV_01530 (A0A0S7B8E3), LARV_01704 (A0A0S7BEP9)

Pathway: dTDP-L-rhamnose biosynthesis (carbohydrate biosynthesis) in Longilinea arvoryzae.
